Pathway: Nicotinate and nicotinamide metabolism - Spirillospora sp. NBC_01491
KEGG pathway spiq00760
Organism: Spirillospora sp. NBC_01491 (Prokaryotes > Bacteria > Actinomycetota > Spirillospora)
The steps and any description are KEGG's general ones. This genome's genes are matched to them by orthology.
Class: Metabolism > Metabolism of cofactors and vitamins

## NAD biosynthesis, aspartate => quinolinate => NAD (module M00115, complete in this genome)
(1) L-Aspartate => Iminoaspartate. L-Aspartate + Oxygen <=> Iminoaspartate + Hydrogen peroxide (R00481, EC 1.4.3.16). Catalysed by L-aspartate oxidase: OHA34_20700. Alternatively: L-Aspartate + NAD+ <=> Iminoaspartate + NADH + H+ (R07410, EC 1.4.1.21). Catalysed by aspartate dehydrogenase: OHA34_32855. Alternatively: L-Aspartate + NADP+ <=> Iminoaspartate + NADPH + H+ (R07407, EC 1.4.1.21). Catalysed by aspartate dehydrogenase: OHA34_32855.
(2) Iminoaspartate => Quinolinate. Quinolinate + 2 H2O + Orthophosphate <=> Iminoaspartate + Glycerone phosphate (R04292, EC 2.5.1.72). Catalysed by quinolinate synthase: nadA (OHA34_35370).
(3) Quinolinate => Nicotinate D-ribonucleotide. Nicotinate D-ribonucleotide + Diphosphate + CO2 <=> Quinolinate + 5-Phospho-alpha-D-ribose 1-diphosphate (R03348, EC 2.4.2.19). Catalysed by nicotinate-nucleotide pyrophosphorylase (carboxylating): nadC (OHA34_20695).
(4) Nicotinate D-ribonucleotide <=> Deamino-NAD+. ATP + Nicotinate D-ribonucleotide <=> Diphosphate + Deamino-NAD+ (R03005, EC 2.7.7.1, 2.7.7.18). Catalysed by nicotinate-nucleotide adenylyltransferase: nadD (OHA34_12875); HTH-type transcriptional regulator, transcriptional repressor of NAD biosynthesis genes: OHA34_11400.
(5) Deamino-NAD+ => NAD+. ATP + Deamino-NAD+ + L-Glutamine + H2O <=> AMP + Diphosphate + NAD+ + L-Glutamate (R00257, EC 6.3.5.1). Catalysed by NAD+ synthase (glutamine-hydrolysing): OHA34_35115.

## Further reactions
- Maleic acid <=> Fumarate (R01087, EC 5.2.1.1). Catalysed by maleate isomerase: OHA34_09905.
- Succinate semialdehyde => Succinate. Succinate semialdehyde + NAD+ + H2O <=> Succinate + NADH + H+ (R00713, EC 1.2.1.16). Catalysed by succinate-semialdehyde dehydrogenase / glutarate-semialdehyde dehydrogenase: OHA34_05005, OHA34_19345.
- Succinate semialdehyde => Succinate. Succinate semialdehyde + NADP+ + H2O <=> Succinate + NADPH + H+ (R00714, EC 1.2.1.16, 1.2.1.79). Catalysed by succinate-semialdehyde dehydrogenase / glutarate-semialdehyde dehydrogenase: OHA34_05005, OHA34_19345.
- Nicotinate D-ribonucleotide <=> Nicotinate. Nicotinate D-ribonucleotide + Diphosphate + ADP + Orthophosphate <=> Nicotinate + 5-Phospho-alpha-D-ribose 1-diphosphate + ATP + H2O + H+ (R01724, EC 6.3.4.21). Catalysed by nicotinate phosphoribosyltransferase: OHA34_16530.
- Nicotinate D-ribonucleotide => Nicotinate D-ribonucleoside. Nicotinate D-ribonucleotide + H2O <=> Nicotinate D-ribonucleoside + Orthophosphate (R03346, EC 3.1.3.5). Catalysed by 5'-nucleotidase: OHA34_26725; 5'-nucleotidase: OHA34_03060; 5'/3'-nucleotidase: surE (OHA34_14360).
- Nicotinate D-ribonucleoside <=> Nicotinate. Nicotinate D-ribonucleoside + Orthophosphate <=> Nicotinate + alpha-D-Ribose 1-phosphate + H+ (R02295, EC 2.4.2.1). Catalysed by purine-nucleoside phosphorylase: OHA34_18985.
- Deamino-NAD+ => Nicotinate D-ribonucleotide. Deamino-NAD+ + H2O <=> AMP + Nicotinate D-ribonucleotide (R03004, EC 3.6.1.22). Catalysed by NAD+ diphosphatase: nudC (OHA34_31005).
- Nicotinamide => Nicotinate. Nicotinamide + H2O <=> Nicotinate + Ammonia (R01268, EC 3.5.1.19). Catalysed by nicotinamidase/pyrazinamidase: OHA34_16535.
- NAD+ => Nicotinamide D-ribonucleotide. NAD+ + H2O <=> AMP + Nicotinamide D-ribonucleotide (R00103, EC 3.6.1.22). Catalysed by NAD+ diphosphatase: nudC.
- Nicotinamide D-ribonucleotide <=> NAD+. ATP + Nicotinamide D-ribonucleotide <=> Diphosphate + NAD+ (R00137, EC 2.7.7.1, 2.7.7.18). Catalysed by nicotinate-nucleotide adenylyltransferase: nadD; HTH-type transcriptional regulator, transcriptional repressor of NAD biosynthesis genes: OHA34_11400.
- NAD+ => NADP+. ATP + NAD+ <=> ADP + NADP+ (R00104, EC 2.7.1.23). Catalysed by NAD+ kinase: OHA34_01035.
- NAD+ <=> NADP+. NADPH + NAD+ <=> NADP+ + NADH (R00112, EC 1.6.1.1). Catalysed by NAD(P) transhydrogenase: sthA (OHA34_07310).
- NAD+ => Nicotinamide. NAD+ + Histone N6-acetyl-L-lysine + H2O <=> Nicotinamide + Histone-L-lysine + O-Acetyl-ADP-ribose + H+ (R10633, EC 2.3.1.286). Catalysed by NAD-dependent protein deacetylase/lipoamidase: OHA34_01625, OHA34_08290.
- NAD+ => Nicotinamide. NAD+ + Protein N6-acetyl-L-lysine + H2O <=> Nicotinamide + Protein lysine + O-Acetyl-ADP-ribose + H+ (R10634, EC 2.3.1.286). Catalysed by NAD-dependent protein deacetylase/lipoamidase: OHA34_01625, OHA34_08290.
- Nicotinamide D-ribonucleotide => Nicotinamide-beta-riboside. Nicotinamide D-ribonucleotide + H2O <=> Nicotinamide-beta-riboside + Orthophosphate (R02323, EC 3.1.3.5). Catalysed by 5'-nucleotidase: OHA34_26725; 5'-nucleotidase: OHA34_03060; 5'/3'-nucleotidase: surE.
- Nicotinamide-beta-riboside <=> Nicotinamide. Nicotinamide-beta-riboside + Orthophosphate <=> Nicotinamide + alpha-D-Ribose 1-phosphate (R02294, EC 2.4.2.1). Catalysed by purine-nucleoside phosphorylase: OHA34_18985.
- Nicotinamide-beta-riboside => Nicotinamide D-ribonucleotide. ATP + Nicotinamide-beta-riboside <=> ADP + Nicotinamide D-ribonucleotide (R02324, EC 2.7.1.22). Catalysed by HTH-type transcriptional regulator, transcriptional repressor of NAD biosynthesis genes: OHA34_11400.

## Modules complete in this genome
- NAD biosynthesis, aspartate => quinolinate => NAD (M00115)
